L-serine biosynthesis in Subtercola vilae

Class: Amino-acid biosynthesis. Proteins placed by automatic annotation (unreviewed entries).

Sub-pathway: L-serine from 3-phospho-D-glycerate
Step 1 of 3: phosphoglycerate dehydrogenase (EC 1.1.1.95); 2-oxoglutarate reductase (EC 1.1.1.399). Genes: D4765_15755 (A0A4T2BKY7)
  (2R)-3-phosphoglycerate + NAD(+) = 3-phosphooxypyruvate + NADH + H(+) [RHEA:12641]
  (R)-2-hydroxyglutarate + NAD(+) = 2-oxoglutarate + NADH + H(+) [RHEA:49612]
Step 2 of 3: phosphoserine transaminase (EC 2.6.1.52). Genes: D4765_15525 (A0A4T2BNI3)
  O-phospho-L-serine + 2-oxoglutarate = 3-phosphooxypyruvate + L-glutamate [RHEA:14329]
  4-(phosphooxy)-L-threonine + 2-oxoglutarate = (R)-3-hydroxy-2-oxo-4-phosphooxybutanoate + L-glutamate [RHEA:16573]
Step 3 of 3: phosphoserine phosphatase (EC 3.1.3.3). Genes: serB (D4765_01630, A0A4T2CDN7)
  O-phospho-L-serine + H2O = L-serine + phosphate [RHEA:21208]
  O-phospho-D-serine + H2O = D-serine + phosphate [RHEA:24873]
